# STAT3
Organism: Homo sapiens

Predicted complexes listed under this subunit:
STAT3, COMP, TRPV5 [hu.MAP3]
STAT3, STAT1, STAT5A, NMI [CFinder, Compleat]
HMOX1, SERPINB5, STAT3, S100A7A, TREX2 [hu.MAP3]
JAK2, STAT3, STAT1, STAT2, CXCR4 [CFinder, Compleat]
IFNAR1, JAK1, STAT3, IFNAR2, STAT2 [CFinder, Compleat]
HMOX1, LCP1, CRABP2, SERPINB5, STAT3, TREX2, FCGBP [hu.MAP3]
PTBP3, STAT3, GPSM2, TCEAL1, UHRF1, PYGO2, PHF7, POGK, KDM3A [hu.MAP2]
SULT2B1, AKR1B10, PPL, GGCT, HMOX1, LCP1, TYMP, CRABP2, SERPINB5, STAT3, EPPK1, TRIM29, EVPL, TREX2, FCGBP [hu.MAP3]
SULT2B1, PPL, GGCT, SERPINB7, HMOX1, ANXA8, TYMP, CRABP2, SERPINB5, STAT3, EPPK1, TRIM29, EVPL, TREX2, NDRG2, FCGBP [hu.MAP3]
IGLL5, SULT2B1, MATN2, P2RX6, KLK10, AKR1B10, PPL, GGCT, SERPINB7, CP, F2, HP, HPR, PLG, CFB, SERPINA1, SERPINA3, AGT, A2M, C3, C5, KNG1, APOA1, APOA2, APOC3, FGA, FGB, FGG, ORM1, AHSG, TTR, ALB, GC, TF, HPX, C4BPA, HRG, A1BG, SERPING1, SERPIND1, APOA4, CFH, HMOX1, C4A, C4B, LCP1, ANXA8, ORM2, ITIH2, ITIH1, TYMP, GPX3, CRABP2, SERPINB5, STAT3, EPPK1, LCN2, TRIM29, ITIH4, MAPK6, UBE2U, S100A7A, CIRSR, CERS3, GDPD1, EVPL, TREX2, PHF11, CD207, NDRG2, FCGBP [hu.MAP3]